L-arginine degradation via ADI pathway in Cohaesibacter celericrescens

Class: Amino-acid degradation. Proteins placed by automatic annotation (unreviewed entries).

Sub-pathway: carbamoyl phosphate from L-arginine
Step 1 of 2: arginine deiminase (EC 3.5.3.6). Genes: arcA (C0081_20015, A0A2N5XLP4)
  L-arginine + H2O = L-citrulline + NH4(+) [RHEA:19597]
